Organism: Sphingomonas adhaesiva. Proteins placed by automatic annotation (unreviewed entries).

Sub-pathway: 7,8-dihydroneopterin triphosphate from GTP
Step 1 of 1: GTP cyclohydrolase I (EC 3.5.4.16). Genes: folE (COA07_06140, A0A2A4IBG5)
  GTP + H2O = 7,8-dihydroneopterin 3'-triphosphate + formate + H(+) [RHEA:17473]

Pathway: 7,8-dihydroneopterin triphosphate biosynthesis (cofactor biosynthesis) in Sphingomonas adhaesiva.
